# Protein homeostasis > autophagy > phagophore expansion > membrane shuttling

Organism: Quercus lobata
Source: MapMan bin assignment (PLAZA 5.0)

Protein homeostasis > autophagy > phagophore expansion > membrane shuttling > ATG9-2-18 membrane-recruiting complex (10):
- APG9 (autophagy 9 (APG9))
- ATATG18A (Transducin/WD40 repeat-like superfamily protein)
- ATG18C (autophagy-like protein)
- LOC115955563 (autophagy-related protein 18f-like)
- LOC115955652 (autophagy-related protein 18f-like)
- LOC115968730 (autophagy 2)
- LOC115979978 (autophagy-related protein 18a-like)
- QL02p094584
- QL03p003637
- QL12p023119

Protein homeostasis > autophagy > phagophore expansion > membrane shuttling > ATG9-transport factor (ATG27) (1):
LOC115958133

Identifier: 19.3.3.5
Parent bin: Protein homeostasis > autophagy > phagophore expansion
Child terms with annotated genes: Protein homeostasis > autophagy > phagophore expansion > membrane shuttling > ATG9-2-18 membrane-recruiting complex (10); Protein homeostasis > autophagy > phagophore expansion > membrane shuttling > ATG9-transport factor (ATG27) (1)
